Glycerolipid metabolism in Anoxybacillus flavithermus (strain DSM 21510 / WK1)
Subsystem of Path2Models BMID000000141714, a genome-scale metabolic model of Anoxybacillus flavithermus (strain DSM 21510 / WK1). It holds 8 reactions and 26 genes.
The model assigns no subsystems; reactions are grouped by the KEGG pathway of their KEGG reaction, so a group may be only a fragment of its pathway. Arrows are two-way because the pipeline did not curate directions.

1. ATP:(R)-glycerate 3-phosphotransferase, EC 2.7.1.31
   H(+) + 3-phospho-D-glycerate + ADP <-> D-glycerate + ATP  (intracellular)
   Genes: AFLV_RS06150 or MetaCyc_GHEO_1232_MONOMER

2. D-Glyceraldehyde:NAD+ oxidoreductase, EC 1.2.1.3
   H2O + D-glyceraldehyde + NAD(+) <-> 2 H(+) + NADH(2-) + D-glycerate  (intracellular)
   Genes: AFLV_RS01655 or AFLV_RS06640 or AFLV_RS06655 or adh or MetaCyc_GHEO_321_MONOMER or MetaCyc_GHEO_1259_MONOMER or MetaCyc_GHEO_1301_MONOMER or MetaCyc_GHEO_1315_MONOMER or MetaCyc_GHEO_1318_MONOMER or MetaCyc_GHEO_1677_MONOMER

3. acyl-CoA:1-acyl-sn-glycerol-3-phosphate 2-O-acyltransferase, EC 2.3.1.51
   a 1,2-diacylglycerol-3-phosphate + CoA <-> 1-acyl-sn-glycerol 3-phosphate + acyl-CoA  (intracellular)
   Genes: AFLV_RS00945 or AFLV_RS05775 or MetaCyc_GHEO_189_MONOMER or MetaCyc_GHEO_1153_MONOMER or MetaCyc_GHEO_2267_MONOMER

4. acyl-CoA:sn-glycerol-3-phosphate 1-O-acyltransferase, EC 2.3.1.15
   CoA + 1-acyl-sn-glycerol 3-phosphate <-> acyl-CoA + sn-glycerol 3-phosphate(2-)  (intracellular)
   Genes: plsY or plsX or MetaCyc_GHEO_1519_MONOMER or MetaCyc_GHEO_1845_MONOMER

5. ATP:glycerol 3-phosphotransferase, EC 2.7.1.30
   H(+) + sn-glycerol 3-phosphate(2-) + ADP <-> ATP + alditol  (intracellular)
   Genes: glpK or MetaCyc_GHEO_1554_MONOMER

6. sn-glycerol-3-phosphate phosphohydrolase, EC 3.1.3.21
   H2O + sn-glycerol 3-phosphate(2-) <-> alditol + phosphate  (intracellular)
   Genes: glpK

7. ATP:1,2-diacylglycerol 3-phosphotransferase, EC 2.7.1.107
   H(+) + a 1,2-diacylglycerol-3-phosphate + ADP <-> ATP + 1,2-diacyl-sn-glycerol  (intracellular)
   Genes: AFLV_RS04640 or MetaCyc_GHEO_924_MONOMER

8. 1,2-diacyl-sn-glycerol 3-phosphate phosphohydrolase, EC 3.1.3.4, 3.1.3.81
   1,2-diacyl-sn-glycerol + phosphate <-> a 1,2-diacylglycerol-3-phosphate + H2O  (intracellular)
   Genes: AFLV_RS04640 or MetaCyc_GHEO_490_MONOMER

Genes: AFLV_RS06150, MetaCyc_GHEO_1232_MONOMER, AFLV_RS00945, AFLV_RS05775, MetaCyc_GHEO_189_MONOMER, MetaCyc_GHEO_1153_MONOMER, MetaCyc_GHEO_2267_MONOMER, plsY, plsX, MetaCyc_GHEO_1519_MONOMER, MetaCyc_GHEO_1845_MONOMER, glpK, MetaCyc_GHEO_1554_MONOMER, AFLV_RS01655, AFLV_RS06640, AFLV_RS06655, adh, MetaCyc_GHEO_321_MONOMER, MetaCyc_GHEO_1259_MONOMER, MetaCyc_GHEO_1301_MONOMER, MetaCyc_GHEO_1315_MONOMER, MetaCyc_GHEO_1318_MONOMER, MetaCyc_GHEO_1677_MONOMER, AFLV_RS04640, MetaCyc_GHEO_924_MONOMER, MetaCyc_GHEO_490_MONOMER